MapMan bin: hormone metabolism > jasmonate > synthesis-degradation;hormone metabolism > ethylene
Species: Chlamydomonas reinhardtii
Database: MapMan bin assignment (MapMan 3, JGI v5.5)
Parent bin: hormone metabolism > jasmonate > synthesis-degradation;hormone metabolism
Child terms with annotated genes: hormone metabolism > jasmonate > synthesis-degradation;hormone metabolism > ethylene > synthesis-degradation (1)

hormone metabolism > jasmonate > synthesis-degradation;hormone metabolism > ethylene > synthesis-degradation (1):
CHLRE_09g405800v5
